Acetyl-CoA biosynthesis in Eubacterium uniforme

Class: Metabolic intermediate biosynthesis. Proteins placed by automatic annotation (unreviewed entries).

Sub-pathway: acetyl-CoA from acetate
Step 1 of 2: acetate kinase (EC 2.7.2.1). Genes: ackA (SAMN02745111_00280, A0A1T4V634)
  acetate + ATP = acetyl phosphate + ADP [RHEA:11352]
